LPS lipid A biosynthesis in Geodermatophilus normandii

Class: Bacterial outer membrane biogenesis. Proteins placed by automatic annotation (unreviewed entries).

Member: UDP-N-acetylglucosamine diphosphorylase (EC 2.7.7.23); glucosamine-1-phosphate N-acetyltransferase (EC 2.3.1.157). Genes: glmU (JD79_00541, A0A317QDI5)
  N-acetyl-alpha-D-glucosamine 1-phosphate + UTP + H(+) = UDP-N-acetyl-alpha-D-glucosamine + diphosphate [RHEA:13509]
  alpha-D-glucosamine 1-phosphate + acetyl-CoA = N-acetyl-alpha-D-glucosamine 1-phosphate + CoA + H(+) [RHEA:13725]
